L-histidine biosynthesis in Hirschia baltica ATCC 49814

Class: Amino-acid biosynthesis. Proteins placed by automatic annotation (unreviewed entries).

Sub-pathway: L-histidine from 5-phospho-alpha-D-ribose 1-diphosphate
Step 1 of 9: ATP phosphoribosyltransferase (EC 2.4.2.17). Genes: Hbal_0957 (C6XQP5)
  1-(5-phospho-beta-D-ribosyl)-ATP + diphosphate = 5-phospho-alpha-D-ribose 1-diphosphate + ATP [RHEA:18473]
Step 2 of 9: phosphoribosyl-ATP diphosphatase (EC 3.6.1.31). Genes: hisE (Hbal_3139, C6XIJ9)
  1-(5-phospho-beta-D-ribosyl)-ATP + H2O = 1-(5-phospho-beta-D-ribosyl)-5'-AMP + diphosphate + H(+) [RHEA:22828]
Step 3 of 9: phosphoribosyl-AMP cyclohydrolase (EC 3.5.4.19); phosphoribosyl-ATP diphosphatase (EC 3.6.1.31). Genes: hisI (Hbal_2382, C6XNB8)
  1-(5-phospho-beta-D-ribosyl)-5'-AMP + H2O = 1-(5-phospho-beta-D-ribosyl)-5-[(5-phospho-beta-D-ribosylamino)methylideneamino]imidazole-4-carboxamide [RHEA:20049]
  1-(5-phospho-beta-D-ribosyl)-ATP + H2O = 1-(5-phospho-beta-D-ribosyl)-5'-AMP + diphosphate + H(+) [RHEA:22828]
Step 4 of 9: 1-(5-phosphoribosyl)-5-[(5-phosphoribosylamino)methylideneamino]imidazole-4-carboxamide isomerase (EC 5.3.1.16). Genes: hisA (Hbal_3135, C6XIJ5)
  1-(5-phospho-beta-D-ribosyl)-5-[(5-phospho-beta-D-ribosylamino)methylideneamino]imidazole-4-carboxamide = 5-[(5-phospho-1-deoxy-D-ribulos-1-ylimino)methylamino]-1-(5-phospho-beta-D-ribosyl)imidazole-4-carboxamide [RHEA:15469]
Step 5 of 9: imidazole glycerol-phosphate synthase (EC 4.3.2.10). Genes: hisF (Hbal_3138, C6XIJ8)
  5-[(5-phospho-1-deoxy-D-ribulos-1-ylimino)methylamino]-1-(5-phospho-beta-D-ribosyl)imidazole-4-carboxamide + L-glutamine = D-erythro-1-(imidazol-4-yl)glycerol 3-phosphate + 5-amino-1-(5-phospho-beta-D-ribosyl)imidazole-4-carboxamide + L-glutamate + H(+) [RHEA:24793]
Step 5 of 9: imidazole glycerol-phosphate synthase (EC 4.3.2.10); glutaminase (EC 3.5.1.2). Genes: hisH (Hbal_3134, C6XIJ4)
  5-[(5-phospho-1-deoxy-D-ribulos-1-ylimino)methylamino]-1-(5-phospho-beta-D-ribosyl)imidazole-4-carboxamide + L-glutamine = D-erythro-1-(imidazol-4-yl)glycerol 3-phosphate + 5-amino-1-(5-phospho-beta-D-ribosyl)imidazole-4-carboxamide + L-glutamate + H(+) [RHEA:24793]
  L-glutamine + H2O = L-glutamate + NH4(+) [RHEA:15889]
Step 6 of 9: imidazoleglycerol-phosphate dehydratase (EC 4.2.1.19). Genes: hisB (Hbal_3133, C6XIJ3)
  D-erythro-1-(imidazol-4-yl)glycerol 3-phosphate = 3-(imidazol-4-yl)-2-oxopropyl phosphate + H2O [RHEA:11040]
Step 7 of 9: histidinol-phosphate transaminase (EC 2.6.1.9). Genes: hisC (Hbal_0227, C6XLM3)
  L-histidinol phosphate + 2-oxoglutarate = 3-(imidazol-4-yl)-2-oxopropyl phosphate + L-glutamate [RHEA:23744]
Step 8 of 9: histidinol-phosphatase (EC 3.1.3.15). Genes: Hbal_2989 (C6XRP7)
  L-histidinol phosphate + H2O = L-histidinol + phosphate [RHEA:14465]
Step 9 of 9: histidinol dehydrogenase (EC 1.1.1.23). Genes: hisD (Hbal_1769, C6XK12)
  L-histidinol + 2 NAD(+) + H2O = L-histidine + 2 NADH + 3 H(+) [RHEA:20641]
